Organism: Rattus norvegicus (translated from human by orthology)
Evidence: text mining, prediction, high-throughput screens or automatic expansion of pathway diagrams; not curated as such by hand

Text-mined or predicted regulation:
Mbd2 induces transcription of [this gene product] [ExTRI; PMID 2185140]
Pdx1 (Pancreas/duodenum homeobox protein 1) induces transcription of [this gene product] [ExTRI; PMID 19855005]
Sp1 (Transcription factor Sp1) induces transcription of [this gene product] [ExTRI; PMID 18800626]
Transcription factors without a cited paper, each regulates transcription of [this gene product]: A6ILF7, A6JL60, A6K2T4, A6KID6, B0BMU5, Ep300, Jund, Max, Mxi1, Rad21, Sin3a, Tcf12 [ENCODE-distal]; Egr1 [ENCODE-distal, PAZAR, DoRothEA confidence D]; Esr1, Ets1, Fos, Foxa1, Gata3, Mitf, Zfp263 [PAZAR, DoRothEA confidence D]; Mbd3 [ReMap, DoRothEA confidence D]; Tfap2c [HOCOMOCO, PAZAR, DoRothEA confidence C]

Target: Dmpk
Identifier: A0A8I6ANX6